Glycolysis in Segatella maculosa OT 289

Class: Carbohydrate degradation. Proteins placed by automatic annotation (unreviewed entries).

Sub-pathway: D-glyceraldehyde 3-phosphate and glycerone phosphate from D-glucose
Step 2 of 4: glucose-6-phosphate isomerase (EC 5.3.1.9). Genes: pgi (HMPREF9944_01043, H1HLJ9)
  alpha-D-glucose 6-phosphate = beta-D-fructose 6-phosphate [RHEA:11816]
Step 3 of 4: diphosphate--fructose-6-phosphate 1-phosphotransferase (EC 2.7.1.90). Genes: pfp (HMPREF9944_00349, H1HJK5)
  beta-D-fructose 6-phosphate + diphosphate = beta-D-fructose 1,6-bisphosphate + phosphate + H(+) [RHEA:13613]
Step 3 of 4: 6-phosphofructokinase (EC 2.7.1.11). Genes: pfkA (HMPREF9944_00358, H1HJL4)
  beta-D-fructose 6-phosphate + ATP = beta-D-fructose 1,6-bisphosphate + ADP + H(+) [RHEA:16109]

Sub-pathway: D-glyceraldehyde 3-phosphate from glycerone phosphate
Step 1 of 1: triose-phosphate isomerase (EC 5.3.1.1). Genes: tpiA (HMPREF9944_01425, H1HMN1)
  D-glyceraldehyde 3-phosphate = dihydroxyacetone phosphate [RHEA:18585]

Sub-pathway: pyruvate from D-glyceraldehyde 3-phosphate
Step 2 of 5: phosphoglycerate kinase (EC 2.7.2.3). Genes: pgk (HMPREF9944_00314, H1HJH0)
  (2R)-3-phosphoglycerate + ATP = (2R)-3-phospho-glyceroyl phosphate + ADP [RHEA:14801]
Step 3 of 5: phosphoglycerate mutase (2,3-diphosphoglycerate-dependent) (EC 5.4.2.11); phosphoglycerate mutase (2,3-diphosphoglycerate-independent) (EC 5.4.2.12). Genes: gpmI (HMPREF9944_00697, H1HKK3)
  (2R)-2-phosphoglycerate = (2R)-3-phosphoglycerate [RHEA:15901]
Step 4 of 5: phosphopyruvate hydratase (EC 4.2.1.11). Genes: eno (HMPREF9944_01943, H1HP49)
  (2R)-2-phosphoglycerate = phosphoenolpyruvate + H2O [RHEA:10164]
Step 5 of 5: pyruvate kinase (EC 2.7.1.40). Genes: HMPREF9944_02218 (H1HQD8)
  pyruvate + ATP = phosphoenolpyruvate + ADP + H(+) [RHEA:18157]
